3',5'-cyclic AMP degradation in Oncorhynchus tshawytscha

Class: Purine metabolism. Proteins placed by automatic annotation (unreviewed entries).

Sub-pathway: AMP from 3',5'-cyclic AMP
Step 1 of 1: 3',5'-cyclic-AMP phosphodiesterase (EC 3.1.4.53). Genes: LOC112236036 (A0A8C8BQ72), PDE4D (A0A8C8BQC6), ENSOTSG00005033399.2 (A0A8C8BQD8), LOC112260227 (A0A8C8C9C8), LOC112250607 (A0A8C8CVX0), LOC112230809 (A0A8C8ETV3), LOC121845173 (A0A8C8FV22), LOC112258692 (A0A8C8FV40), LOC112250737 (A0A8C8GNI3), LOC112260312 (A0A8C8HMP2), LOC112219932 (A0A8C8IF10), pde4ba (A0A8C8J3X7), LOC112227157 (A0A8C8J8P2)
  3',5'-cyclic AMP + H2O = AMP + H(+) [RHEA:25277]

Not placed at a step:
Other members. Genes: LOC112230809 (A0A8C8ETP2)
